Organism: Pontibacter ramchanderi. Proteins placed by automatic annotation (unreviewed entries).

Other members. Genes: lspA (BD749_2357, A0A2N3UCX0)

Pathway: lipoprotein biosynthesis (signal peptide cleavage) (protein modification) in Pontibacter ramchanderi.
